Cysteine Metabolism in Paenibacillus massiliensis 2301065 DSM 16942
Subsystem of EMBL GEMs Paenibacillus massiliensis 2301065 DSM 16942, a genome-scale metabolic model of Paenibacillus massiliensis 2301065 DSM 16942. It holds 13 reactions and 15 genes.
The model file names no subsystems; reactions are grouped by the subsystem or pathway that their identifiers have in BiGG, VMH, KEGG or MetaCyc, so a group may be only a fragment of its pathway.

reaction | equation | compartment | EC | gene rule | PMID
AMPTASECG: Alanyl aminopeptidase (cys-gly) | Cys-Gly + H2O => L-Cysteine + Glycine | cytosol | 3.4.13.18 | WP_018884735.1 or WP_018886307.1 | -
AHSERL4: Cysteine synthase  Thiosulfate | O-Acetyl-L-serine + Reduced thioredoxin + Thiosulfate <=> Acetate + L-Cysteine + H+ + Sulfite + Oxidized thioredoxin | cytosol | 2.5.1.47, 2.5.1.49, 4.2.99.8 | WP_018888022.1 | -
CYSDS: Cysteine Desulfhydrase | L-Cysteine + H2O => Hydrogen sulfide + Ammonium + Pyruvate | cytosol | 4.4.1.8 | WP_018885034.1 or WP_018887835.1 | -
CYSS: Cysteine synthase | O-Acetyl-L-serine + Hydrogen sulfide => Acetate + L-Cysteine + H+ | cytosol | 2.5.1.65 | WP_018887444.1 or WP_018887459.1 or WP_018888022.1 | -
CYSDSF: Cysteine desulfurase | L-Cysteine => L-Alanine + Sulfur | cytosol | - | WP_018884735.1 | -
CYSTA: Cysteine transaminase | 2-Oxoglutarate + L-Cysteine <=> L-Glutamate + Mercaptopyruvate | cytosol | 2.6.1.3 | WP_018884827.1 | -
CYSS_2: Cysteine synthase | O-Acetyl-L-serine + Hydrogen sulfide => Acetate + L-Cysteine | cytosol | 2.5.1.47, 2.5.1.65 | WP_018888022.1 | -
SADT2: Sulfate adenyltransferase | ATP + GTP + H2O + Sulfate => Adenosine 5'-phosphosulfate + GDP + Phosphate + Diphosphate | cytosol | 2.7.7.4 | WP_018888221.1 | -
ADSK: Adenylyl-sulfate kinase | Adenosine 5'-phosphosulfate + ATP => ADP + H+ + 3'-Phosphoadenylyl sulfate | cytosol | 2.7.1.25 | WP_018884197.1 or WP_018886707.1 | -
PAPSR: Phosphoadenylyl-sulfate reductase (thioredoxin) | 3'-Phosphoadenylyl sulfate + Reduced thioredoxin => 2 H+ + Adenosine 3',5'-bisphosphate + Sulfite + Oxidized thioredoxin | cytosol | 1.8.4.8 | WP_018885581.1 or WP_018888322.1 | -
BPNT: 3',5'-bisphosphate nucleotidase | H2O + Adenosine 3',5'-bisphosphate => AMP + Phosphate | cytosol | 3.1.3.7 | - | -
SERAT: Serine O-acetyltransferase | Acetyl-CoA + L-Serine <=> O-Acetyl-L-serine + CoA | cytosol | 2.3.1.30 | WP_018888202.1 | -
SLCYSS: O-acetyl-L-serine sulfhydrylase | O-Acetyl-L-serine + Thiosulfate => Acetate + S-Sulfo-L-cysteine | cytosol | 2.5.1.47 | WP_018883407.1 or WP_018887835.1 or WP_018888022.1 | -